Tricarboxylic acid cycle in Bacillus aquiflavi

Class: Carbohydrate metabolism. Proteins placed by automatic annotation (unreviewed entries).

Sub-pathway: (S)-malate from fumarate
Step 1 of 1: fumarate hydratase (EC 4.2.1.2). Genes: fumC (G4D64_00435, A0A6B3VWW5)
  (S)-malate = fumarate + H2O [RHEA:12460]

Sub-pathway: oxaloacetate from (S)-malate (quinone route)
Step 1 of 1: malate dehydrogenase (quinone) (EC 1.1.5.4). Genes: mqo (G4D64_13465, A0A6B3W3J6)
  (S)-malate + a quinone = a quinol + oxaloacetate [RHEA:46012]

Sub-pathway: isocitrate from oxaloacetate
Step 1 of 2: citrate synthase (unknown stereospecificity) (EC 2.3.3.16); citrate (Si)-synthase (EC 2.3.3.1). Genes: citZ (G4D64_07685, A0A6B3VTU0), G4D64_03715 (A0A6B3VZ62)
  oxaloacetate + acetyl-CoA + H2O = citrate + CoA + H(+) [RHEA:16845]
Step 2 of 2: aconitate hydratase (EC 4.2.1.3). Genes: acnA (G4D64_15875, A0A6B3W4R9)
  citrate = D-threo-isocitrate [RHEA:10336]

Sub-pathway: succinate from succinyl-CoA (ligase route)
Step 1 of 1: succinate--CoA ligase (ADP-forming) (EC 6.2.1.5); succinate--CoA ligase (GDP-forming) (EC 6.2.1.4). Genes: sucD (G4D64_03360, A0A6B3VWB8), sucC (G4D64_03355, A0A6B3VYG5)
  succinate + ATP + CoA = succinyl-CoA + ADP + phosphate [RHEA:17661]
  GTP + succinate + CoA = succinyl-CoA + GDP + phosphate [RHEA:22120]
